MapMan bin: Carbohydrate metabolism > fermentation
Species: Saccharum spontaneum
Database: MapMan bin assignment (PLAZA 5.0)
Identifier: 3.11
Parent bin: Carbohydrate metabolism
Child terms with annotated genes: Carbohydrate metabolism > fermentation > acetic acid biosynthesis (29); Carbohydrate metabolism > fermentation > lactic acid fermentation (12)

Carbohydrate metabolism > fermentation > acetic acid biosynthesis (29):
Sspon.01G0027980-1A, Sspon.01G0027980-1P, Sspon.01G0027980-2D, Sspon.01G0052330-1C, Sspon.01G0052330-1P, Sspon.02G0046300-1C, Sspon.02G0046300-1P, Sspon.02G0046300-2D, Sspon.03G0021200-1A, Sspon.03G0021200-2B, Sspon.04G0004330-1A, Sspon.04G0004330-1P, Sspon.04G0004330-2B, Sspon.04G0004330-3D, Sspon.05G0016040-1A, Sspon.05G0016040-1P, Sspon.05G0016040-2B, Sspon.05G0016040-3C, Sspon.05G0016040-4D, Sspon.05G0034560-1C, Sspon.05G0034560-1T, Sspon.05G0034560-2D, Sspon.05G0034560-2T, Sspon.07G0005790-1A, Sspon.07G0005790-2B,
Sspon.07G0005790-3D, Sspon.08G0010120-1A, Sspon.08G0010120-2B, Sspon.08G0010120-3D

Carbohydrate metabolism > fermentation > lactic acid fermentation (12):
Sspon.04G0020890-2B, Sspon.04G0020900-1A, Sspon.04G0020890-4P, Sspon.04G0020890-3C, Sspon.04G0020900-1P, Sspon.04G0020900-2C, Sspon.04G0020890-2T, Sspon.04G0020890-1A, Sspon.04G0020890-2P, Sspon.04G0020900-1T, Sspon.04G0020890-3P, Sspon.04G0020890-1T
